Purine and Pyrimidine Biosynthesis in Solibacillus silvestris DSM 12223
Subsystem of EMBL GEMs Solibacillus silvestris DSM 12223, a genome-scale metabolic model of Solibacillus silvestris DSM 12223. It holds 18 reactions and 20 genes.
The model file names no subsystems; reactions are grouped by the subsystem or pathway that their identifiers have in BiGG, VMH, KEGG or MetaCyc, so a group may be only a fragment of its pathway.

1. Aspartate carbamoyltransferase, EC 2.1.3.2
   L-Aspartate + Carbamoyl phosphate => N-Carbamoyl-L-aspartate + H+ + Phosphate  (cytosol)
   Genes: WP_008403371.1

2. Dihydroorotase, EC 3.5.2.3
   (S)-Dihydroorotate + H2O <=> N-Carbamoyl-L-aspartate + H+  (cytosol)
   Genes: WP_008403370.1

3. CTP synthase (glutamine), EC 6.3.4.2
   ATP + L-Glutamine + H2O + UTP => ADP + CTP + L-Glutamate + 2 H+ + Phosphate  (cytosol)
   Genes: WP_008404498.1

4. Dihydoorotic acid dehydrogenase  irreversible, EC 1.3.99.11
   (S)-Dihydroorotate + O2 => Hydrogen peroxide + Orotate  (cytosol)
   Genes: WP_008403363.1 and WP_008403365.1

5. Orotate phosphoribosyltransferase, EC 2.4.2.10
   Orotidine 5'-phosphate + Diphosphate <=> Orotate + 5-Phospho-alpha-D-ribose 1-diphosphate  (cytosol)
   Genes: WP_008403361.1

6. Glutamine phosphoribosyldiphosphate amidotransferase, EC 2.4.2.14
   L-Glutamine + H2O + 5-Phospho-alpha-D-ribose 1-diphosphate => L-Glutamate + Diphosphate + 5-Phospho-beta-D-ribosylamine  (cytosol)
   Genes: WP_008408735.1

7. Phosphoribosylglycinamide synthase, EC 6.3.4.13
   ATP + Glycine + 5-Phospho-beta-D-ribosylamine <=> ADP + N1-(5-Phospho-D-ribosyl)glycinamide + H+ + Phosphate  (cytosol)
   Genes: WP_008408728.1

8. Phosphoribosylglycinamide formyltransferase, EC 2.1.2.2
   10-Formyltetrahydrofolate + N1-(5-Phospho-D-ribosyl)glycinamide <=> N2-Formyl-N1-(5-phospho-D-ribosyl)glycinamide + H+ + 5,6,7,8-Tetrahydrofolate  (cytosol)
   Genes: WP_008408732.1

9. Phosphoribosylaminoimidazolecarboxamide formyltransferase, EC 2.1.2.3
   10-Formyltetrahydrofolate + 5-Amino-1-(5-Phospho-D-ribosyl)imidazole-4-carboxamide <=> 5-Formamido-1-(5-phospho-D-ribosyl)imidazole-4-carboxamide + 5,6,7,8-Tetrahydrofolate  (cytosol)
   Genes: WP_008408730.1

10. Orotidine-5'-phosphate decarboxylase, EC 4.1.1.23
   H+ + Orotidine 5'-phosphate => CO2 + UMP  (cytosol)
   Genes: WP_008403362.1 or WP_008403857.1

11. Phosphoribosylaminoimidazolesuccinocarboxamide synthase, EC 6.3.2.6
   5-amino-1-(5-phospho-D-ribosyl)imidazole-4-carboxylate + L-Aspartate + ATP => (S)-2-[5-Amino-1-(5-phospho-D-ribosyl)imidazole-4-carboxamido]succinate + ADP + H+ + Phosphate  (cytosol)
   Genes: WP_008404790.1 or WP_008408739.1

12. Adenylosuccinate lyase, EC 4.3.2.2
   (S)-2-[5-Amino-1-(5-phospho-D-ribosyl)imidazole-4-carboxamido]succinate <=> 5-Amino-1-(5-Phospho-D-ribosyl)imidazole-4-carboxamide + Fumarate  (cytosol)
   Genes: WP_008408740.1

13. Adenylsuccinate lyase, EC 4.3.2.2
   N6-(1,2-Dicarboxyethyl)-AMP <=> AMP + Fumarate  (cytosol)
   Genes: WP_008408740.1

14. Adenylosuccinate synthase, EC 6.3.4.4
   L-Aspartate + GTP + IMP => N6-(1,2-Dicarboxyethyl)-AMP + GDP + 2 H+ + Phosphate  (cytosol)
   Genes: WP_008408340.1

15. Guanylate kinase  GMPdATP, EC 2.7.4.8
   DATP + GMP <=> DADP + GDP  (cytosol)
   Genes: WP_008403353.1

16. GMP reductase, EC 1.7.1.7
   GMP + 2 H+ + NADPH => IMP + NADP+ + Ammonium  (cytosol)
   Genes: WP_039967217.1

17. IMP dehydrogenase, EC 1.1.1.205
   H2O + IMP + NAD+ => H+ + NADH + Xanthosine 5'-phosphate  (cytosol)
   Genes: WP_008408586.1

18. GMP synthase, EC 6.3.5.2
   ATP + L-Glutamine + H2O + Xanthosine 5'-phosphate => AMP + L-Glutamate + GMP + 2 H+ + Diphosphate  (cytosol)
   Genes: WP_039967457.1

Genes: WP_008408740.1, WP_008408340.1, WP_008408730.1, WP_008403371.1, WP_008404498.1, WP_008403363.1, WP_008403365.1, WP_008403370.1, WP_008408732.1, WP_008403353.1, WP_008408735.1, WP_039967217.1, WP_039967457.1, WP_008408586.1, WP_008403362.1, WP_008403857.1, WP_008403361.1, WP_008408728.1, WP_008404790.1, WP_008408739.1